Organism: Hypsizygus marmoreus. Proteins placed by automatic annotation (unreviewed entries).

Sub-pathway: sulfite from sulfate
Step 1 of 3: sulfate adenylyltransferase (EC 2.7.7.4); adenylyl-sulfate kinase (EC 2.7.1.25). Genes: MET3_0 (Hypma_007706, A0A369JUN3)
  sulfate + ATP + H(+) = adenosine 5'-phosphosulfate + diphosphate [RHEA:18133]
  adenosine 5'-phosphosulfate + ATP = 3'-phosphoadenylyl sulfate + ADP + H(+) [RHEA:24152]
Step 2 of 3: adenylyl-sulfate kinase (EC 2.7.1.25). Genes: met14 (Hypma_002689, A0A369J7U0)
  adenosine 5'-phosphosulfate + ATP = 3'-phosphoadenylyl sulfate + ADP + H(+) [RHEA:24152]

Pathway: hydrogen sulfide biosynthesis (sulfur metabolism) in Hypsizygus marmoreus.
